Organism: Callithrix jacchus. Proteins placed by automatic annotation (unreviewed entries).

Member: diphthine--ammonia ligase (EC 6.3.1.14). Genes: ATPBD4 (U3BM61), ENSCJAG00000021006.5 (A0A2R8PGP1)
  diphthine-[translation elongation factor 2] + NH4(+) + ATP = diphthamide-[translation elongation factor 2] + AMP + diphosphate + H(+) [RHEA:19753]
Member: 2-(3-amino-3-carboxypropyl)histidine synthase (EC 2.5.1.108). Genes: DPH1 (A0A2R8P5W8)
  L-histidyl-[translation elongation factor 2] + S-adenosyl-L-methionine = 2-[(3S)-amino-3-carboxypropyl]-L-histidyl-[translation elongation factor 2] + S-methyl-5'-thioadenosine + H(+) [RHEA:36783]
Member: diphthine methyl ester synthase (EC 2.1.1.314). Genes: DPH5 (F7ERT2)
  2-[(3S)-amino-3-carboxypropyl]-L-histidyl-[translation elongation factor 2] + 4 S-adenosyl-L-methionine = diphthine methyl ester-[translation elongation factor 2] + 4 S-adenosyl-L-homocysteine + 3 H(+) [RHEA:42652]
Other members. Genes: DPH2 (H9KWK0)

Pathway: peptidyl-diphthamide biosynthesis (protein modification) in Callithrix jacchus.
